RNA processing > organelle machinery > RNA modification > C-to-U RNA editing
Trochodendron aralioides, MapMan bin assignment (PLAZA 5.0)

Identifier: 16.11.3.3
Parent bin: RNA processing > organelle machinery > RNA modification
Child terms with annotated genes: RNA processing > organelle machinery > RNA modification > C-to-U RNA editing > RNA editing factor (MORF) (12); RNA processing > organelle machinery > RNA modification > C-to-U RNA editing > RNA editing factor (ORRM) (7); RNA processing > organelle machinery > RNA modification > C-to-U RNA editing > RNA editing factor (OZ) (7); RNA processing > organelle machinery > RNA modification > C-to-U RNA editing > PPR-type RNA editing factor activities (85); RNA processing > organelle machinery > RNA modification > C-to-U RNA editing > RNA editing co-factor (WTG1) (1)

RNA processing > organelle machinery > RNA modification > C-to-U RNA editing > RNA editing factor (MORF) (12):
TAR362G0610, TAR365G0926, TAR376G0026, TAR624G0289, TAR627G0770, TAR627G1122, TAR628G1026, TAR629G2858, TAR633G2576, TAR636G0029, TAR636G1767, TAR636G2784

RNA processing > organelle machinery > RNA modification > C-to-U RNA editing > RNA editing factor (ORRM) (7):
TAR633G0711 TAR374G1610 TAR627G0405 TAR265G0003 TAR623G1766 TAR624G1015 TAR362G1249

RNA processing > organelle machinery > RNA modification > C-to-U RNA editing > RNA editing factor (OZ) (7):
TAR374G1479, TAR374G1633, TAR622G0227, TAR629G2394, TAR633G1507, TAR633G1955, TAR636G0230

RNA processing > organelle machinery > RNA modification > C-to-U RNA editing > PPR-type RNA editing factor activities (85):
TAR216G0005 TAR216G0008 TAR245G0002 TAR280G0001 TAR362G0081 TAR362G0222 TAR362G1136 TAR362G1342 TAR365G0450 TAR365G0515 TAR365G0900 TAR365G0997 TAR365G1054 TAR369G0314 TAR369G0504 TAR371G0255 TAR371G0577 TAR371G0630 TAR371G0935 TAR371G1127 TAR374G0001 TAR374G0917 TAR374G1476 TAR375G0941 TAR376G0035
TAR376G0300 TAR376G0417 TAR376G0558 TAR376G0750 TAR376G0795 TAR381G0036 TAR381G0203 TAR381G0231 TAR381G0390 TAR381G1613 TAR381G1616 TAR381G1733 TAR383G0072 TAR383G0076 TAR383G0139 TAR383G0410 TAR383G0416 TAR383G0534 TAR383G1103 TAR397G0001 TAR603G0002 TAR622G0285 TAR622G0293 TAR622G0589 TAR622G1063
TAR622G1267 TAR623G0290 TAR623G0692 TAR623G0731 TAR623G1286 TAR623G1545 TAR623G1784 TAR624G1299 TAR625G0686 TAR626G1264 TAR626G1324 TAR626G1846 TAR627G1070 TAR628G0441 TAR628G0622 TAR628G1107 TAR628G1193 TAR629G0389 TAR629G1483 TAR629G2020 TAR629G2242 TAR633G0030 TAR633G0179 TAR633G1593 TAR633G1656
TAR633G2366 TAR633G2521 TAR636G0345 TAR636G0690 TAR636G1012 TAR636G1836 TAR636G2152 TAR636G2790 TAR636G3339 TAR636G3447

RNA processing > organelle machinery > RNA modification > C-to-U RNA editing > RNA editing co-factor (WTG1) (1):
TAR375G0360
